106648.100 (emmamglass/ProbioticsAndWomensHealth): Cyanoamino acid metabolism
Organism: Acinetobacter bereziniae
5 reactions and 3 genes.
The model file names no subsystems; reactions are grouped by the subsystem or pathway that their identifiers have in BiGG, VMH, KEGG or MetaCyc, so a group may be only a fragment of its pathway.
The model names genes by KEGG entries, such as lxy:O159_27230. These are probably homologs, not this organism's own genes.

- H2O + (R)-Prunasin ⇌ Mandelonitrile + ALPHA-D-GLUCOSE in the cytosol. (R)-Prunasin beta-D-glucohydrolase (EC 3.2.1.118), encoded by lxy:O159_27230.
- (R)-Prunasin + ALPHA-D-GLUCOSE ⇌ (R)-Amygdalin + H2O in the cytosol. amygdalin beta-glucosidase (EC 3.2.1.117), encoded by lxy:O159_27230.
- H2O + Formamide → NH3 + Formate in the cytosol. Formamidase (EC 3.5.1.49), encoded by reh:H16_B0476.
- alpha-Aminopropiononitrile + 2 H2O + H+ ⇌ NH3 + D-Alanine in the cytosol. alpha-Aminopropiononitrile aminohydrolase (EC 3.5.5.1), encoded by amc:MADE_1001325.
- 4-Amino-4-cyanobutanoic acid + 2 H2O ⇌ NH3 + D-Glutamate in the cytosol. gamma-Amino-gamma-cyanobutanoate aminohydrolase (EC 3.5.5.1), encoded by amc:MADE_1001325.